Organism: Senegalia massiliensis. Proteins placed by automatic annotation (unreviewed entries).

Member: anhydro-N-acetylmuramic acid kinase (EC 2.7.1.170). Genes: anmK (D3Z33_09180, A0A845QYG9)
  1,6-anhydro-N-acetyl-beta-muramate + ATP + H2O = N-acetyl-D-muramate 6-phosphate + ADP + H(+) [RHEA:24952]

Pathway: 1,6-anhydro-N-acetylmuramate degradation (amino-sugar metabolism) in Senegalia massiliensis.
